Pathway: Polyketide sugar unit biosynthesis - Vreelandella alkaliphila
KEGG pathway halk00523
Organism: Vreelandella alkaliphila (Prokaryotes > Bacteria > other Gammaproteobacteria > Vreelandella)
Projected from a reference pathway through KEGG orthologs, so not all of it need apply to this organism.
Class: Metabolism > Metabolism of terpenoids and polyketides

[dTDP-L-Rha biosynthesis, Glc-1P => dTDP-L-Rha (module M00793, complete in this genome)]
Step 1: D-Glucose 1-phosphate => dTDP-glucose. dTTP + D-Glucose 1-phosphate <=> Diphosphate + dTDP-glucose (R02328, EC 2.7.7.24). Catalysed by glucose-1-phosphate thymidylyltransferase: rfbA (CUU95_12545).
Step 2: dTDP-glucose => dTDP-4-oxo-6-deoxy-D-glucose. dTDP-glucose <=> dTDP-4-oxo-6-deoxy-D-glucose + H2O (R06513, EC 4.2.1.46). Catalysed by dTDP-glucose 4,6-dehydratase: rfbB (CUU95_12530).
Step 3: dTDP-4-oxo-6-deoxy-D-glucose <=> dTDP-4-dehydro-beta-L-rhamnose (R06514, EC 5.1.3.13). Catalysed by dTDP-4-dehydrorhamnose 3,5-epimerase: rfbC (CUU95_02405), rfbC (CUU95_12560).
Step 4: dTDP-4-dehydro-beta-L-rhamnose => dTDP-L-rhamnose. dTDP-L-rhamnose + NADP+ <=> dTDP-4-dehydro-beta-L-rhamnose + NADPH + H+ (R02777, EC 1.1.1.133). Catalysed by dTDP-4-dehydrorhamnose reductase: CUU95_05195, rfbD (CUU95_12535).

[Modules complete in this genome]
* dTDP-L-Rha biosynthesis, Glc-1P => dTDP-L-Rha (M00793)
